Nitrogen metabolism in Pediculus humanus corporis

Class: Energy metabolism. Proteins placed by automatic annotation (unreviewed entries).

Member: glutamate synthase (NADH) (EC 1.4.1.14). Genes: 8237655 (E0VR49)
  2 L-glutamate + NAD(+) = L-glutamine + 2-oxoglutarate + NADH + H(+) [RHEA:13753]
